L-methionine biosynthesis via salvage pathway in Streptomyces roseirectus

Class: Amino-acid biosynthesis. Proteins placed by automatic annotation (unreviewed entries).

Sub-pathway: L-methionine from S-methyl-5-thio-alpha-D-ribose 1-phosphate
Step 1 of 6: S-methyl-5-thioribose-1-phosphate isomerase (EC 5.3.1.23). Genes: mtnA (IAG44_25005, A0A7H0IHU1), mtnA (IAG44_32160, A0A7H0ILI9)
  5-(methylsulfanyl)-alpha-D-ribose 1-phosphate = 5-(methylsulfanyl)-D-ribulose 1-phosphate [RHEA:19989]
Step 2 of 6: methylthioribulose 1-phosphate dehydratase (EC 4.2.1.109). Genes: mtnB (IAG44_32165, A0A7H0ILJ0)
  5-(methylsulfanyl)-D-ribulose 1-phosphate = 5-methylsulfanyl-2,3-dioxopentyl phosphate + H2O [RHEA:15549]
Step 3 of 6: acireductone synthase (EC 3.1.3.77). Genes: mtnC (IAG44_32170, A0A7H0ILJ1)
  5-methylsulfanyl-2,3-dioxopentyl phosphate + H2O = 1,2-dihydroxy-5-(methylsulfanyl)pent-1-en-3-one + phosphate [RHEA:21700]
Step 5 of 6: acireductone dioxygenase (Ni(2+)-requiring) (EC 1.13.11.53); acireductone dioxygenase (Fe(2+)-requiring) (EC 1.13.11.54). Genes: mtnD (IAG44_32175, A0A7H0ILJ2)
  1,2-dihydroxy-5-(methylsulfanyl)pent-1-en-3-one + O2 = 3-(methylsulfanyl)propanoate + CO + formate + 2 H(+) [RHEA:14161]
  1,2-dihydroxy-5-(methylsulfanyl)pent-1-en-3-one + O2 = 4-methylsulfanyl-2-oxobutanoate + formate + 2 H(+) [RHEA:24504]
